Isopentenyl diphosphate biosynthesis via DXP pathway in Priestia aryabhattai

Class: Isoprenoid biosynthesis. Proteins placed by automatic annotation (unreviewed entries).

Sub-pathway: isopentenyl diphosphate from 1-deoxy-D-xylulose 5-phosphate
Step 1 of 6: 1-deoxy-D-xylulose-5-phosphate reductoisomerase (EC 1.1.1.267). Genes: dxr (HNP21_003862, A0A7W3ND27)
  2-C-methyl-D-erythritol 4-phosphate + NADP(+) = 1-deoxy-D-xylulose 5-phosphate + NADPH + H(+) [RHEA:13717]
Step 2 of 6: 2-C-methyl-D-erythritol 4-phosphate cytidylyltransferase (EC 2.7.7.60). Genes: ispD (HNP21_005682, A0A7W3NGH4)
  2-C-methyl-D-erythritol 4-phosphate + CTP + H(+) = 4-CDP-2-C-methyl-D-erythritol + diphosphate [RHEA:13429]
Step 3 of 6: 4-(cytidine 5'-diphospho)-2-C-methyl-D-erythritol kinase (EC 2.7.1.148). Genes: ispE (HNP21_005972, A0A0J5UKH5)
  4-CDP-2-C-methyl-D-erythritol + ATP = 4-CDP-2-C-methyl-D-erythritol 2-phosphate + ADP + H(+) [RHEA:18437]
Step 4 of 6: 2-C-methyl-D-erythritol 2,4-cyclodiphosphate synthase (EC 4.6.1.12). Genes: ispF (HNP21_005683, A0A0J6PHZ4)
  4-CDP-2-C-methyl-D-erythritol 2-phosphate = 2-C-methyl-D-erythritol 2,4-cyclic diphosphate + CMP [RHEA:23864]
Step 5 of 6: (E)-4-hydroxy-3-methylbut-2-enyl-diphosphate synthase (flavodoxin) (EC 1.17.7.3). Genes: ispG (HNP21_003497, A0A0J5XVT4)
  (2E)-4-hydroxy-3-methylbut-2-enyl diphosphate + oxidized [flavodoxin] + H2O + 2 H(+) = 2-C-methyl-D-erythritol 2,4-cyclic diphosphate + reduced [flavodoxin] [RHEA:43604]
Step 6 of 6: 4-hydroxy-3-methylbut-2-enyl diphosphate reductase (EC 1.17.7.4). Genes: ispH (HNP21_003487, A0A1S2BZ76)
  isopentenyl diphosphate + 2 oxidized [2Fe-2S]-[ferredoxin] + H2O = (2E)-4-hydroxy-3-methylbut-2-enyl diphosphate + 2 reduced [2Fe-2S]-[ferredoxin] + 2 H(+) [RHEA:24488]
  dimethylallyl diphosphate + 2 oxidized [2Fe-2S]-[ferredoxin] + H2O = (2E)-4-hydroxy-3-methylbut-2-enyl diphosphate + 2 reduced [2Fe-2S]-[ferredoxin] + 2 H(+) [RHEA:24825]
